Carbohydrate-active enzymes of one genome, by CAZy family (locus or protein name [GenBank protein]).
Glycoside Hydrolases (GH) in 34 proteins; GlycosylTransferases (GT) in 34 proteins; Carbohydrate Esterases (CE) in 2 proteins; Auxiliary Activitys (AA) in 2 proteins; Carbohydrate-Binding Modules (CBM) in 5 proteins

GH2
  MAJ15_18740 (EbgA) [YDM99135.1]
GH3
  MAJ15_18170 [YDM99025.1]
  MAJ15_07175 (NagZ) [YDN01015.1]
GH4
  MAJ15_14275 [YDM98327.1]
GH6
  MAJ15_06410 [YDN00869.1]
GH13
  MAJ15_05270 [YDN00658.1]
GH15
  MAJ15_19970 [YDM99360.1]
GH18
  MAJ15_11210 [YDM97766.1]
  MAJ15_03530 [YDN00339.1]
  MAJ15_07310 [YDN01039.1]
  MAJ15_07510 (fragment) [YDN01076.1]
GH20
  MAJ15_02290 [YDN00110.1]
  MAJ15_12975 [YDM98096.1]
GH23
  MAJ15_00630 (SltY) [YDM99804.1]
  MAJ15_10280 [YDN01575.1]
  MAJ15_04850 (MltF) [YDN00585.1]
  MAJ15_01560 (MltC) [YDM99978.1]
GH23+CBM50+CBM50
  MAJ15_01185 (MltD) [YDM99910.1]
GH24
  MAJ15_06695 [YDN00924.1]
  MAJ15_03045 [YDN00252.1]
  MAJ15_04290 [YDN01762.1]
  MAJ15_18305 [YDM99049.1]
  MAJ15_04550 [YDN01763.1]
GH32
  MAJ15_02360 [YDN00124.1]
GH65
  MAJ15_02035 [YDN00061.1]
GH73
  MAJ15_11460 (FlgJ) [YDM97816.1]
  MAJ15_21260 [YDM99599.1]
GH88
  MAJ15_14840 [YDM98432.1]
GH102
  MAJ15_14510 (MltA) [YDM98373.1]
GH103
  MAJ15_09105 [YDN01365.1]
GHnc
  MAJ15_14100 (RlpA) [YDM98299.1]
  MAJ15_07135 (MltG) [YDN01007.1]
GT2
  MAJ15_00335 [YDM99749.1]
  MAJ15_06400 [YDN00867.1]
  MAJ15_01380 (BcsA) [YDM99944.1]
  MAJ15_18460 [YDM99079.1]
  MAJ15_18435 [YDM99074.1]
  MAJ15_10175 (ArnC) [YDN01557.1]
GT4
  MAJ15_18440 [YDM99075.1]
  MAJ15_18600 [YDM99107.1]
GT5
  MAJ15_20110 (GlgA) [YDM99388.1]
GT8
  MAJ15_18580 [YDM99103.1]
  MAJ15_18590 (WaaO) [YDM99105.1]
GT9
  MAJ15_18545 (RfaF) [YDM99096.1]
  MAJ15_18605 (RfaQ) [YDM99108.1]
  MAJ15_18550 (RfaC) [YDM99097.1]
GT19
  MAJ15_14335 (LpxB) [YDM98338.1]
GT25
  MAJ15_18655 [YDM99118.1]
  MAJ15_18660 [YDM99119.1]
GT26
  MAJ15_17520 (RffM) [YDM98913.1]
GT28
  MAJ15_03685 (MurG) [YDN00368.1]
GT30
  MAJ15_18560 (WaaA) [YDM99099.1]
GT35
  MAJ15_03320 (GlgP) [YDN00300.1]
GT51
  MAJ15_02555 (MrcB) [YDN00158.1]
  MAJ15_05025 (PbpC) [YDN00618.1]
  MAJ15_15145 (MtgA) [YDM98488.1]
  MAJ15_19345 (MrcA) [YDM99244.1]
  MAJ15_13830 [YDM98254.1]
GT56
  MAJ15_17530 [YDM98915.1]
GT83
  MAJ15_10160 (ArnT) [YDN01554.1]
  MAJ15_21315 (ArnT) [YDM99610.1]
GT119
  MAJ15_14095 (MrdB) [YDM98298.1]
  MAJ15_03680 (FtsW) [YDN00367.1]
GT120
  MAJ15_17525 (WzyE) [YDM98914.1]
GT121
  MAJ15_18575 [YDM99102.1]
GTnc
  MAJ15_18990 [YDM99179.1]
CE9
  MAJ15_13920 (NagA) [YDM98272.1]
CE11
  MAJ15_03715 (LpxC) [YDN00374.1]
AA10
  MAJ15_08370 [YDN01233.1]
  MAJ15_13575 [YDM98213.1]
CBM48+GH13
  MAJ15_05275 (GlgX) [YDN00659.1]
  MAJ15_20115 (GlgB) [YDN01906.1]
CBM50
  MAJ15_09200 (MepM) [YDN01384.1]
  MAJ15_02100 (NlpD) [YDN00074.1]

Name of this entry: Providencia vermicola Mzar_AU004.